# Protein modification > lipidation > glycophosphatidylinositol (GPI) anchor addition > GPI pre-assembly > phosphodiesterase (PIG-O)

Organism: Cucumis sativus L.
Source: MapMan bin assignment (PLAZA 5.0)

Genes assigned to this bin (1):
- CsaV3_1G037410

Identifier: 18.3.4.1.8
Parent bin: Protein modification > lipidation > glycophosphatidylinositol (GPI) anchor addition > GPI pre-assembly
